Xylene degradation - Paracoccus liaowanqingii
KEGG pathway plia00622
Organism: Paracoccus liaowanqingii (Prokaryotes > Bacteria > Alphaproteobacteria > Paracoccus)
Derived from the reference map by orthology, which does not show that the pathway is active here.
Only part of this genome's gene assignments is listed here.
Class: Metabolism > Xenobiotics biodegradation and metabolism

[Reactions]
2-Hydroxy-2,4-pentadienoate => 4-Hydroxy-2-oxopentanoate. 2-Hydroxy-2,4-pentadienoate + H2O <=> 4-Hydroxy-2-oxopentanoate (R02601, EC 4.2.1.80). Catalysed by 2-keto-4-pentenoate hydratase: E4191_10620, E4191_21810.
Toluate => cis-1,2-Dihydroxy-4-methylcyclohexa-3,5-diene-1-carboxylate. Toluate + Oxygen + NADH + H+ <=> cis-1,2-Dihydroxy-4-methylcyclohexa-3,5-diene-1-carboxylate + NAD+ (R05290, EC 1.14.12.-). Catalysed by benzoate/toluate 1,2-dioxygenase subunit alpha: benA (E4191_03935); benzoate/toluate 1,2-dioxygenase subunit beta: benB (E4191_03930).
o-Toluate => 1,2-Dihydroxy-6-methylcyclohexa-3,5-dienecarboxylate. o-Toluate + Oxygen + NADH + H+ <=> 1,2-Dihydroxy-6-methylcyclohexa-3,5-dienecarboxylate + NAD+ (R05428, EC 1.14.12.-). Catalysed by benzoate/toluate 1,2-dioxygenase subunit alpha: benA; benzoate/toluate 1,2-dioxygenase subunit beta: benB.
m-Methylbenzoate => 1,6-Dihydroxy-5-methylcyclohexa-2,4-dienecarboxylate. m-Methylbenzoate + NADH + Oxygen + H+ <=> 1,6-Dihydroxy-5-methylcyclohexa-2,4-dienecarboxylate + NAD+ (R05665, EC 1.14.12.-). Catalysed by benzoate/toluate 1,2-dioxygenase subunit alpha: benA; benzoate/toluate 1,2-dioxygenase subunit beta: benB.
Toluate => cis-1,2-Dihydroxy-4-methylcyclohexa-3,5-diene-1-carboxylate. Toluate + Oxygen + NADPH + H+ <=> cis-1,2-Dihydroxy-4-methylcyclohexa-3,5-diene-1-carboxylate + NADP+ (R05291, EC 1.14.12.-). Catalysed by benzoate/toluate 1,2-dioxygenase subunit alpha: benA; benzoate/toluate 1,2-dioxygenase subunit beta: benB.
